Organism: Flavivirga aquatica. Proteins placed by automatic annotation (unreviewed entries).

Sub-pathway: L-histidine from 5-phospho-alpha-D-ribose 1-diphosphate
Step 1 of 9: ATP phosphoribosyltransferase (EC 2.4.2.17). Genes: hisG (A8C32_03320, A0A1E5TAS5)
  1-(5-phospho-beta-D-ribosyl)-ATP + diphosphate = 5-phospho-alpha-D-ribose 1-diphosphate + ATP [RHEA:18473]
Step 3 of 9: phosphoribosyl-AMP cyclohydrolase (EC 3.5.4.19); phosphoribosyl-ATP diphosphatase (EC 3.6.1.31). Genes: hisI (A8C32_03365, A0A1E5TAU8)
  1-(5-phospho-beta-D-ribosyl)-5'-AMP + H2O = 1-(5-phospho-beta-D-ribosyl)-5-[(5-phospho-beta-D-ribosylamino)methylideneamino]imidazole-4-carboxamide [RHEA:20049]
  1-(5-phospho-beta-D-ribosyl)-ATP + H2O = 1-(5-phospho-beta-D-ribosyl)-5'-AMP + diphosphate + H(+) [RHEA:22828]
Step 4 of 9: 1-(5-phosphoribosyl)-5-[(5-phosphoribosylamino)methylideneamino]imidazole-4-carboxamide isomerase (EC 5.3.1.16). Genes: hisA (A8C32_03350, A0A1E5TAW3)
  1-(5-phospho-beta-D-ribosyl)-5-[(5-phospho-beta-D-ribosylamino)methylideneamino]imidazole-4-carboxamide = 5-[(5-phospho-1-deoxy-D-ribulos-1-ylimino)methylamino]-1-(5-phospho-beta-D-ribosyl)imidazole-4-carboxamide [RHEA:15469]
Step 5 of 9: imidazole glycerol-phosphate synthase (EC 4.3.2.10). Genes: hisF (A8C32_03360, A0A1E5TAU3)
  5-[(5-phospho-1-deoxy-D-ribulos-1-ylimino)methylamino]-1-(5-phospho-beta-D-ribosyl)imidazole-4-carboxamide + L-glutamine = D-erythro-1-(imidazol-4-yl)glycerol 3-phosphate + 5-amino-1-(5-phospho-beta-D-ribosyl)imidazole-4-carboxamide + L-glutamate + H(+) [RHEA:24793]
Step 5 of 9: imidazole glycerol-phosphate synthase (EC 4.3.2.10); glutaminase (EC 3.5.1.2). Genes: hisH (A8C32_03340, A0A1E5TAV5)
  5-[(5-phospho-1-deoxy-D-ribulos-1-ylimino)methylamino]-1-(5-phospho-beta-D-ribosyl)imidazole-4-carboxamide + L-glutamine = D-erythro-1-(imidazol-4-yl)glycerol 3-phosphate + 5-amino-1-(5-phospho-beta-D-ribosyl)imidazole-4-carboxamide + L-glutamate + H(+) [RHEA:24793]
  L-glutamine + H2O = L-glutamate + NH4(+) [RHEA:15889]
Step 6 of 9: imidazoleglycerol-phosphate dehydratase (EC 4.2.1.19); histidinol-phosphatase (EC 3.1.3.15). Genes: hisB (A8C32_03335, A0A1E5TAW9)
  D-erythro-1-(imidazol-4-yl)glycerol 3-phosphate = 3-(imidazol-4-yl)-2-oxopropyl phosphate + H2O [RHEA:11040]
  L-histidinol phosphate + H2O = L-histidinol + phosphate [RHEA:14465]
Step 7 of 9: histidinol-phosphate transaminase (EC 2.6.1.9). Genes: hisC (A8C32_03330, A0A1E5TAY8)
  L-histidinol phosphate + 2-oxoglutarate = 3-(imidazol-4-yl)-2-oxopropyl phosphate + L-glutamate [RHEA:23744]
Step 9 of 9: histidinol dehydrogenase (EC 1.1.1.23). Genes: hisD (A8C32_03325, A0A1E5TAW2)
  L-histidinol + 2 NAD(+) + H2O = L-histidine + 2 NADH + 3 H(+) [RHEA:20641]

Pathway: L-histidine biosynthesis (amino-acid biosynthesis) in Flavivirga aquatica.
